Tetrahydrofolate interconversion in Streptomyces rubellomurinus

Class: One-carbon metabolism. Proteins placed by automatic annotation (unreviewed entries).

Member: glycine hydroxymethyltransferase (EC 2.1.2.1). Genes: glyA (VM95_23475, A0A0F2TA39), glyA (VM95_21990, A0A0F2TAT4), glyA (VM95_11055, A0A0F2TIF4)
  (6R)-5,10-methylene-5,6,7,8-tetrahydrofolate + glycine + H2O = (6S)-5,6,7,8-tetrahydrofolate + L-serine [RHEA:15481]
Member: methylenetetrahydrofolate reductase (NADH) (EC 1.5.1.54); methylenetetrahydrofolate reductase [NAD(P)H] (EC 1.5.1.20). Genes: VM95_01685 (A0A0F2TK18)
  (6S)-5-methyl-5,6,7,8-tetrahydrofolate + NAD(+) = (6R)-5,10-methylene-5,6,7,8-tetrahydrofolate + NADH + H(+) [RHEA:19821]
Member: methylenetetrahydrofolate dehydrogenase (NADP(+)) (EC 1.5.1.5); methenyltetrahydrofolate cyclohydrolase (EC 3.5.4.9). Genes: folD (VM95_08305, A0A0F2TJA3)
  (6R)-5,10-methylene-5,6,7,8-tetrahydrofolate + NADP(+) = (6R)-5,10-methenyltetrahydrofolate + NADPH [RHEA:22812]
  (6R)-5,10-methenyltetrahydrofolate + H2O = (6R)-10-formyltetrahydrofolate + H(+) [RHEA:23700]
